Galactose metabolism in Limosilactobacillus rudii

Class: Carbohydrate metabolism. Proteins placed by automatic annotation (unreviewed entries).

Member: galactokinase (EC 2.7.1.6). Genes: galK (H5S09_05595, A0A7W3YMF2)
  alpha-D-galactose + ATP = alpha-D-galactose 1-phosphate + ADP + H(+) [RHEA:13553]
Member: UDP-glucose--hexose-1-phosphate uridylyltransferase (EC 2.7.7.12). Genes: galT (H5S09_05600, A0A7W3YN96)
  alpha-D-galactose 1-phosphate + UDP-alpha-D-glucose = alpha-D-glucose 1-phosphate + UDP-alpha-D-galactose [RHEA:13989]
Member: UDP-glucose 4-epimerase (EC 5.1.3.2). Genes: galE (H5S09_10785, A0A7W3UMQ3)
  UDP-alpha-D-glucose = UDP-alpha-D-galactose [RHEA:22168]
